Pathway: Glyoxylate and dicarboxylate metabolism - Portunus trituberculatus (swimming crab)
KEGG pathway ptru00630
Organism: Portunus trituberculatus (swimming crab) (Eukaryotes > Animals > other Arthropods > Crustaceans)
Projected from a reference pathway through KEGG orthologs, so not all of it need apply to this organism.
Class: Metabolism > Carbohydrate metabolism

## Propanoyl-CoA metabolism, propanoyl-CoA => succinyl-CoA (module M00741, complete in this genome)
Step 1: Propanoyl-CoA => (S)-Methylmalonyl-CoA. ATP + Propanoyl-CoA + HCO3- <=> ADP + Orthophosphate + (S)-Methylmalonyl-CoA (R01859, EC 6.4.1.3). Catalysed by propionyl-CoA carboxylase alpha subunit: 123503429; propionyl-CoA carboxylase beta subunit: 123498577.
Step 2: (S)-Methylmalonyl-CoA => (R)-Methylmalonyl-CoA. (R)-Methylmalonyl-CoA <=> (S)-Methylmalonyl-CoA (R02765, EC 5.1.99.1). Catalysed by methylmalonyl-CoA/ethylmalonyl-CoA epimerase: 123508702.
Step 3: (R)-Methylmalonyl-CoA <=> Succinyl-CoA (R00833, EC 5.4.99.2). Catalysed by methylmalonyl-CoA mutase: 123501425.

## Photorespiration (module M00532, partly present)
Step 1: D-Ribulose 1,5-bisphosphate => 2-Phosphoglycolate + 3-Phospho-D-glycerate. Reaction R03140. No gene is listed for this step.
Step 2: 2-Phosphoglycolate => Glycolate. 2-Phosphoglycolate + H2O <=> Glycolate + Orthophosphate (R01334, EC 3.1.3.18). Catalysed by phosphoglycolate phosphatase: 123498446, 123515830.
Step 3: Glycolate + Oxygen <=> Glyoxylate + Hydrogen peroxide (R00475, EC 1.1.3.15). Catalysed by (S)-2-hydroxy-acid oxidase: 123511142, 123511143.
Step 4: Hydrogen peroxide => Oxygen. 2 Hydrogen peroxide <=> Oxygen + 2 H2O (R00009, EC 1.11.1.6). Catalysed by catalase: 123505620.
Step 5: From the product of step 3: Glyoxylate + L-Glutamate => 2-Oxoglutarate + Glycine. Glycine + 2-Oxoglutarate <=> Glyoxylate + L-Glutamate (R00372, EC 2.6.1.44). Catalysed by alanine-glyoxylate transaminase / (R)-3-amino-2-methylpropionate-pyruvate transaminase: 123507864; alanine-glyoxylate transaminase / serine-glyoxylate transaminase / serine-pyruvate transaminase: 123504909, 123505118.
- Alternative to step 5: Glyoxylate => Glycine. L-Alanine + Glyoxylate <=> Pyruvate + Glycine (R00369, EC 2.6.1.44). Catalysed by alanine-glyoxylate transaminase / (R)-3-amino-2-methylpropionate-pyruvate transaminase: 123507864; alanine-glyoxylate transaminase / serine-glyoxylate transaminase / serine-pyruvate transaminase: 123504909, 123505118.
Step 6: Glycine => L-Serine. 5,10-Methylenetetrahydrofolate + Glycine + H2O <=> Tetrahydrofolate + L-Serine (R00945, EC 2.1.2.1). Catalysed by glycine hydroxymethyltransferase: 123509152, 123520228.
Step 7: L-Serine + Glyoxylate <=> Hydroxypyruvate + Glycine (R00588, EC 2.6.1.45). Catalysed by alanine-glyoxylate transaminase / serine-glyoxylate transaminase / serine-pyruvate transaminase: 123504909, 123505118.
Step 8: Hydroxypyruvate => D-Glycerate. D-Glycerate + NAD+ <=> Hydroxypyruvate + NADH + H+ (R01388, EC 1.1.1.81). Catalysed by glyoxylate/hydroxypyruvate reductase: 123509885. Alternatively: D-Glycerate + NADP+ <=> Hydroxypyruvate + NADPH + H+ (R01392, EC 1.1.1.79, 1.1.1.81). Catalysed by glyoxylate/hydroxypyruvate reductase: 123509885.
Step 9: D-Glycerate => 3-Phospho-D-glycerate. Reaction R01514. No gene is listed for this step.
Step 10: From the product of step 7: Glycine => Ammonia. Glycine + Tetrahydrofolate + NAD+ <=> 5,10-Methylenetetrahydrofolate + Ammonia + CO2 + NADH + H+ (R01221, EC 1.4.1.27). Catalysed by glycine cleavage system P protein (glycine dehydrogenase): 123510270; dihydrolipoyl dehydrogenase: 123504588; glycine cleavage system T protein (aminomethyltransferase): 123518392; glycine cleavage system H protein: ppl (123514235).

## Glyoxylate cycle (module M00012, partly present)
Step 1: Acetyl-CoA + Oxaloacetate <=> Citrate. Citrate + CoA <=> Acetyl-CoA + H2O + Oxaloacetate (R00351, EC 2.3.3.1). Catalysed by citrate synthase: kdn (123509848).
Step 2: Citrate <=> cis-Aconitate. Citrate <=> cis-Aconitate + H2O (R01325, EC 4.2.1.3). Catalysed by aconitate hydratase: 123513861, 123518215.
Step 3: cis-Aconitate <=> Isocitrate. Isocitrate <=> cis-Aconitate + H2O (R01900, EC 4.2.1.3). Catalysed by aconitate hydratase: 123513861, 123518215.
Step 4: Isocitrate => Glyoxylate. Reaction R00479. No gene is listed for this step.
Step 5: Acetyl-CoA + Glyoxylate => (S)-Malate. Reaction R00472 or R00473 then R10612. No gene is listed for this step.
Step 6: (S)-Malate <=> Oxaloacetate. (S)-Malate + NAD+ <=> Oxaloacetate + NADH + H+ (R00342, EC 1.1.1.37). Catalysed by malate dehydrogenase: Mdh1 (123503964); malate dehydrogenase: Mdh2 (123509426).

## Further reactions
- Acetyl-CoA => Acetoacetyl-CoA. 2 Acetyl-CoA <=> CoA + Acetoacetyl-CoA (R00238, EC 2.3.1.9). Catalysed by acetyl-CoA C-acetyltransferase: Acat2 (123506356), Acat1 (123509064).
- (2S)-Ethylmalonyl-CoA <=> (2R)-Ethylmalonyl-CoA (R09979, EC 5.1.99.1). Catalysed by methylmalonyl-CoA/ethylmalonyl-CoA epimerase: 123508702.
- Glycolate <=> Glyoxylate. Glycolate + NADP+ <=> Glyoxylate + NADPH + H+ (R00465, EC 1.1.1.79). Catalysed by glyoxylate/hydroxypyruvate reductase: 123509885.
- L-Glutamate => L-Glutamine. ATP + L-Glutamate + Ammonia <=> ADP + Orthophosphate + L-Glutamine (R00253, EC 6.3.1.2). Catalysed by glutamine synthetase: 123516615, 123516636.
- D-Glycerate => 2-Phospho-D-glycerate. D-Glycerate + ATP <=> 2-Phospho-D-glycerate + ADP (R08572, EC 2.7.1.165). Catalysed by glycerate 2-kinase: 123504004.
- Acetate => Acetyl-CoA. ATP + Acetate + CoA <=> AMP + Diphosphate + Acetyl-CoA (R00235, EC 6.2.1.1). Catalysed by acetyl-CoA synthetase: 123504039, AcCoAS (123516151).
- 4-Hydroxy-2-oxoglutarate <=> Pyruvate + Glyoxylate (R00470, EC 4.1.3.16). Catalysed by 4-hydroxy-2-oxoglutarate aldolase: 123517476.
- N-Formylderivatives => Formate. L-Formylkynurenine + H2O <=> Formate + L-Kynurenine (R01959, EC 3.5.1.9). Catalysed by arylformamidase: 123509269.

## Compounds on the reference map, across all species
Oxygen; CO2; Ammonia; Pyruvate; Acetyl-CoA; L-Glutamate; 2-Oxoglutarate; Hydrogen peroxide; Acetate; Oxaloacetate; Glycine; Succinate; Glyoxylate; Formate; L-Glutamine; L-Serine; Succinyl-CoA; Propanoyl-CoA; Glycerone phosphate; Butanoyl-CoA; (S)-Malate; Citrate; Glycolate; Hydroxypyruvate; 3-Phospho-D-glycerate; Oxalate; D-Glycerate; Glycolaldehyde; Isocitrate; Oxalyl-CoA; Acetoacetyl-CoA; cis-Aconitate; meso-Tartaric acid; 2-Phospho-D-glycerate; (S)-Methylmalonyl-CoA; Formyl-CoA; Crotonoyl-CoA; Pentanoyl-CoA; (R,R)-Tartaric acid; Dihydroxyfumarate; 2-Phosphoglycolate; 4-Hydroxy-2-oxoglutarate; 2-Hydroxy-3-oxopropanoate; D-Ribulose 1,5-bisphosphate; (R)-Methylmalonyl-CoA; Ethylene glycol; Mesaconate; 3-Ethylmalate; 3-Oxalomalate; 3-Propylmalate; Formyl phosphate; 2-Hydroxy-3-oxoadipate; 2-Hydroxy-3-oxosuccinate; trans-2,3-Epoxysuccinate; (R)-3-Hydroxybutanoyl-CoA; L-threo-3-Methylaspartate; L-Malyl-CoA; L-erythro-3-Methylmalyl-CoA; 2-Methylfumaryl-CoA; N-Formylderivatives; (2S)-Ethylmalonyl-CoA; (2S)-Methylsuccinyl-CoA; (2R)-Ethylmalonyl-CoA; D-Ribulose 1-phosphate

## Modules complete in this genome
- Propanoyl-CoA metabolism, propanoyl-CoA => succinyl-CoA (M00741)
- Glycine cleavage system (M00621)

## Related pathways
- Glycolysis / Gluconeogenesis; Citrate cycle (TCA cycle); Pentose phosphate pathway; Ascorbate and aldarate metabolism; Fatty acid degradation; Purine metabolism; Alanine, aspartate and glutamate metabolism; Glycine, serine and threonine metabolism; Pyruvate metabolism; Vitamin B6 metabolism; Nitrogen metabolism
